Pathway: Galactose metabolism - Sulfobacillus acidophilus TPY
KEGG pathway say00052
Organism: Sulfobacillus acidophilus TPY (Prokaryotes > Bacteria > Clostridia > Sulfobacillus)
Projected from a reference pathway through KEGG orthologs, so not all of it need apply to this organism.
Class: Metabolism > Carbohydrate metabolism

[Galactose degradation, Leloir pathway, galactose => alpha-D-glucose-1P (module M00632, complete in this genome)]
(1) D-Galactose <=> alpha-D-Galactose (R10619, EC 5.1.3.3). Catalysed by aldose 1-epimerase: TPY_1922.
(2) alpha-D-Galactose => alpha-D-Galactose 1-phosphate. ATP + alpha-D-Galactose <=> ADP + alpha-D-Galactose 1-phosphate (R01092, EC 2.7.1.6). Catalysed by galactokinase: galK (TPY_1919).
(3) alpha-D-Galactose 1-phosphate + UDP-glucose <=> UDP-alpha-D-galactose + D-Glucose 1-phosphate. UDP-glucose + alpha-D-Galactose 1-phosphate <=> D-Glucose 1-phosphate + UDP-alpha-D-galactose (R00955, EC 2.7.7.12). Catalysed by UDPglucose--hexose-1-phosphate uridylyltransferase: galT (TPY_1920).
(4) UDP-alpha-D-galactose <=> UDP-glucose. UDP-glucose <=> UDP-alpha-D-galactose (R00291, EC 5.1.3.2). Catalysed by UDP-glucose 4-epimerase: galE (TPY_1918), galE (TPY_2569).

[Further reactions]
D-Tagatose 6-phosphate <=> D-Tagatose 1,6-bisphosphate. D-Tagatose 6-phosphate + ATP <=> D-Tagatose 1,6-bisphosphate + ADP (R03236, EC 2.7.1.11). Catalysed by 6-phosphofructokinase 1: pfk (TPY_3645).
D-Tagatose 6-phosphate <=> D-Tagatose 1,6-bisphosphate. CTP + D-Tagatose 6-phosphate <=> CDP + D-Tagatose 1,6-bisphosphate (R03237, EC 2.7.1.11). Catalysed by 6-phosphofructokinase 1: pfk.
D-Tagatose 6-phosphate <=> D-Tagatose 1,6-bisphosphate. UTP + D-Tagatose 6-phosphate <=> UDP + D-Tagatose 1,6-bisphosphate (R03238, EC 2.7.1.11). Catalysed by 6-phosphofructokinase 1: pfk.
D-Tagatose 6-phosphate <=> D-Tagatose 1,6-bisphosphate. ITP + D-Tagatose 6-phosphate <=> IDP + D-Tagatose 1,6-bisphosphate (R03239, EC 2.7.1.11). Catalysed by 6-phosphofructokinase 1: pfk.
D-Galactose <=> D-Tagatose (R13545, EC 5.3.1.4). Catalysed by L-arabinose isomerase: araA (TPY_1910).
alpha-D-Glucose <=> alpha-D-Glucose 6-phosphate. ATP + alpha-D-Glucose <=> ADP + alpha-D-Glucose 6-phosphate (R01786, EC 2.7.1.2). Catalysed by glucokinase: glk (TPY_1053).
Galactan => D-Galactose. Galactan + H2O <=> D-Galactose + Galactan (R01105, EC 3.2.1.23). Catalysed by beta-galactosidase: bgaB (TPY_1821).
alpha-D-Galactosyl-(1->3)-1D-myo-inositol <=> D-Galactose + myo-Inositol. alpha-D-Galactosyl-(1->3)-1D-myo-inositol + H2O <=> myo-Inositol + D-Galactose (R01194, EC 3.2.1.22). Catalysed by alpha-galactosidase: melA (TPY_2022).
Raffinose => Sucrose. Raffinose + H2O <=> D-Galactose + Sucrose (R01103, EC 3.2.1.22). Catalysed by alpha-galactosidase: melA.
Sucrose => D-Glucose + D-Fructose. Sucrose + H2O <=> D-Fructose + D-Glucose (R00801, EC 3.2.1.20). Catalysed by alpha-glucosidase: TPY_1984.
Melibiose => D-Galactose + D-Glucose. Melibiose + H2O <=> D-Galactose + D-Glucose (R01101, EC 3.2.1.22). Catalysed by alpha-galactosidase: melA.
Stachyose => D-Galactose + Raffinose. Stachyose + H2O <=> Raffinose + D-Galactose (R03634, EC 3.2.1.22). Catalysed by alpha-galactosidase: melA.
D-Gal alpha 1->6D-Gal alpha 1->6D-Glucose => Melibiose + D-Galactose. D-Gal alpha 1->6D-Gal alpha 1->6D-Glucose + H2O <=> D-Galactose + Melibiose (R05549, EC 3.2.1.22). Catalysed by alpha-galactosidase: melA.
D-Glucose 1-phosphate <=> UDP-glucose. UTP + D-Glucose 1-phosphate <=> Diphosphate + UDP-glucose (R00289, EC 2.7.7.9). Catalysed by UTP--glucose-1-phosphate uridylyltransferase: galU (TPY_0214).
D-Glucose 1-phosphate <=> alpha-D-Glucose 6-phosphate (R00959, EC 5.4.2.2). Catalysed by phosphomannomutase / phosphoglucomutase: manB (TPY_0767).
3-beta-D-Galactosyl-sn-glycerol <=> Glycerol + D-Galactose. 3-beta-D-Galactosyl-sn-glycerol + H2O <=> D-Galactose + Glycerol (R01104, EC 3.2.1.22). Catalysed by alpha-galactosidase: melA.
Epimelibiose <=> D-Mannose + D-Galactose. Epimelibiose + H2O <=> D-Mannose + D-Galactose (R01329, EC 3.2.1.22). Catalysed by alpha-galactosidase: melA.
Melibiitol <=> D-Sorbitol + D-Galactose. Melibiitol + H2O <=> D-Sorbitol + D-Galactose (R02926, EC 3.2.1.22). Catalysed by alpha-galactosidase: melA.

[Modules complete in this genome]
Galactose degradation, Leloir pathway, galactose => alpha-D-glucose-1P (M00632)
UDP-Gal biosynthesis, Gal => UDP-Gal (M00554)
